RNA biosynthesis > transcriptional regulation > C2C2 transcription factor superfamily > GATA trancription factor families > transcription factor (C-GATA)
Lolium perenne, MapMan bin assignment (PLAZA 5.0)

Identifier: 15.5.1.3.2
Parent bin: RNA biosynthesis > transcriptional regulation > C2C2 transcription factor superfamily > GATA trancription factor families

Genes assigned to this bin (1):
- V3.Lp_chr6_0G2902
